Organism: Coffea canephora
Source: MapMan bin assignment (PLAZA 5.0)

Genes assigned to this bin (1):
- Cc05_g09170

MapMan bin: Coenzyme metabolism > prenylquinone biosynthesis > ubiquinone biosynthesis > hexaprenyldihydroxybenzoate O-methyltransferase (COQ3)
Identifier: 7.8.3.2
Parent bin: Coenzyme metabolism > prenylquinone biosynthesis > ubiquinone biosynthesis
